Pentose and glucuronate interconversions - Ylistrum balloti (Ballot's saucer scallop)
KEGG pathway yba00040
Organism: Ylistrum balloti (Ballot's saucer scallop) (Eukaryotes > Animals > other Protostomes > Mollusks)
Derived from the reference map by orthology, which does not show that the pathway is active here.
Only part of this genome's gene assignments is listed here.
Class: Metabolism > Carbohydrate metabolism

## Glucuronate pathway (uronate pathway) (module M00014, complete in this genome)
1) UDP-glucose <=> UDP-glucuronate. UDP-glucose + H2O + 2 NAD+ <=> UDP-glucuronate + 2 NADH + 2 H+ (R00286, EC 1.1.1.22). Catalysed by UDPglucose 6-dehydrogenase: 132550171.
2) UDP-glucuronate <=> beta-D-Glucuronoside. UDP-glucuronate + ROH <=> UDP + beta-D-Glucuronoside (R01383, EC 2.4.1.17). Catalysed by glucuronosyltransferase: 132557682.
3) beta-D-Glucuronoside => D-Glucuronate. H2O + beta-D-Glucuronoside <=> D-Glucuronate + Alcohol (R01478, EC 3.2.1.31). Catalysed by beta-glucuronidase: 132563849.
4) D-Glucuronate <=> L-Gulonate. L-Gulonate + NADP+ <=> D-Glucuronate + NADPH + H+ (R01481, EC 1.1.1.2). Catalysed by alcohol dehydrogenase (NADP+): 132552774.
5) L-Gulonate <=> 3-Dehydro-L-gulonate. Reaction R02640.
6) 3-Dehydro-L-gulonate <=> L-Xylulose. Reaction R01905.
7) L-Xylulose <=> Xylitol. Reaction R01904.
8) Xylitol <=> D-Xylulose. Reaction R01896.
9) D-Xylulose <=> D-Xylulose 5-phosphate. ATP + D-Xylulose <=> ADP + D-Xylulose 5-phosphate (R01639, EC 2.7.1.17). Catalysed by xylulokinase: 132548337.

## Further reactions
* D-Glucose 1-phosphate => UDP-glucose. UTP + D-Glucose 1-phosphate <=> Diphosphate + UDP-glucose (R00289, EC 2.7.7.9). Catalysed by UTP--glucose-1-phosphate uridylyltransferase: 132549056.
* Xylitol <=> D-Xylose. Xylitol + NADP+ <=> D-Xylose + NADPH + H+ (R01431, EC 1.1.1.21). Catalysed by aldehyde reductase: 132549323.
* D-Xylose => D-Xylonolactone. D-Xylose + NADP+ <=> D-Xylonolactone + NADPH + H+ (R01430, EC 1.1.1.179). Catalysed by dihydrodiol dehydrogenase / D-xylose 1-dehydrogenase (NADP): 132552615.
* D-Xylose <=> D-Xylulose (R01432, EC 5.3.1.5). Catalysed by xylose isomerase: 132554121.
* D-Ribulose <=> D-Ribulose 5-phosphate. ATP + D-Ribulose <=> ADP + D-Ribulose 5-phosphate (R01526, EC 2.7.1.47). Catalysed by D-ribulokinase: 132560745.
* L-Arabitol <=> L-Arabinose. L-Arabitol + NAD+ <=> L-Arabinose + NADH + H+ (R01758, EC 1.1.1.21). Catalysed by aldehyde reductase: 132549323.
* L-Arabitol <=> L-Arabinose. L-Arabitol + NADP+ <=> L-Arabinose + NADPH + H+ (R01759, EC 1.1.1.21). Catalysed by aldehyde reductase: 132549323.

## Modules complete in this genome
* Glucuronate pathway (uronate pathway) (M00014)
